Organism: Sorghum bicolor
Source: MapMan bin assignment (PLAZA 5.0)

Genes assigned to this bin (2):
- LOC8083054 (non-structural maintenance of chromosomes element 1 homolog)
- LOC8071439 (non-structural maintenance of chromosomes element 1 homolog)

MapMan bin: DNA damage response > homologous recombination repair (HR) > Smc5-Smc6 complex > NSE1-NSE3-NSE4 subcomplex > ubiquitin ligase component NSE1
Identifier: 14.3.6.2.2
Parent bin: DNA damage response > homologous recombination repair (HR) > Smc5-Smc6 complex > NSE1-NSE3-NSE4 subcomplex
